PlantSEED subsystem: CDP-diacylglycerol biosynthesis

Organism: Vitis vinifera. PlantSEED functional roles with their genes and reactions; genes were assigned by protein similarity to curated Arabidopsis enzymes.

Glycerol-3-phosphate dehydrogenase [NAD+] (EC 1.1.1.8)
  genes: GSVIVT01032665001, GSVIVT01033233001, GSVIVT01001463001, GSVIVT01003989001
  NAD + Glycerol-3-phosphate <=> NADH + H+ + Glycerone-phosphate
Glycerol-3-phosphate acyltransferase (EC 2.3.1.15)
  genes: GSVIVT01023935001, GSVIVT01028152001, GSVIVT01000777001, GSVIVT01013060001
  Glycerol-3-phosphate + Acyl-[acyl-carrier protein] <=> ACP + ACYL-SN-GLYCEROL-3P
  Glycerol-3-phosphate + Palmitoyl-CoA <=> CoA + 1-Palmitoylglycerol 3-phosphate
  Glycerol-3-phosphate + strcoa <=> CoA + 1-octadecanoyl-sn-glycerol 3-phosphate
1-acyl-sn-glycerol-3-phosphate acyltransferase (EC 2.3.1.51)
  genes: GSVIVT01009830001, GSVIVT01033326001, GSVIVT01022423001, GSVIVT01031915001, GSVIVT01009645001, GSVIVT01036334001, GSVIVT01021559001, GSVIVT01009661001, GSVIVT01005904001, GSVIVT01023612001, GSVIVT01032877001, GSVIVT01030151001, GSVIVT01004671001
  Acyl-[acyl-carrier protein] + ACYL-SN-GLYCEROL-3P <=> ACP + L-PHOSPHATIDATE
  Palmitoyl-CoA + 1-Palmitoylglycerol 3-phosphate <=> CoA + dipalmitoyl phosphatidate
Phosphatidate cytidylyltransferase (EC 2.7.7.41)
  genes: GSVIVT01027681001, GSVIVT01037723001, GSVIVT01003355001, GSVIVT01002067001
  CTP + H+ + dipalmitoyl phosphatidate <=> PPi + CDP-1,2-dipalmitoylglycerol
  CTP + H+ + 1,2-(9Z-octadecenoyl)-sn-glycero-3-phosphate <=> PPi + CDP-1,2-dioctadecenoylglycerol
CDP-diacylglycerol--glycerol-3-phosphate 3-phosphatidyltransferase (EC 2.7.8.5)
  genes: GSVIVT01032640001
  Glycerol-3-phosphate + CDP-1,2-dipalmitoylglycerol <=> CMP + H+ + 1,2-dipalmitoyl-phosphatidylglycerol-phosphate
  Glycerol-3-phosphate + CDP-1-18:1(9Z)-2-16:0-glycerol <=> CMP + H+ + phosphatidylglycerophosphate (1-18:1(9Z), 2-16:1)

Class: Lipids

MetaCyc pathways covered: CDP-diacylglycerol biosynthesis I; CDP-diacylglycerol biosynthesis II